Glyoxylate and dicarboxylate metabolism - Oceanispirochaeta crateris
KEGG pathway ock00630
Organism: Oceanispirochaeta crateris (Prokaryotes > Bacteria > Spirochaetota > Oceanispirochaeta)
Genes are placed on KEGG's reference pathway by orthology. The organism may not use every step.
Class: Metabolism > Carbohydrate metabolism

[Reactions]
  2-Phosphoglycolate => Glycolate. 2-Phosphoglycolate + H2O <=> Glycolate + Orthophosphate (R01334, EC 3.1.3.18). Catalysed by phosphoglycolate phosphatase: EXM22_06965.
  Glycine => Ammonia. Glycine + Tetrahydrofolate + NAD+ <=> 5,10-Methylenetetrahydrofolate + Ammonia + CO2 + NADH + H+ (R01221, EC 1.4.1.27). Catalysed by dihydrolipoyl dehydrogenase: lpdA (EXM22_11035), lpdA (EXM22_16575); glycine cleavage system T protein (aminomethyltransferase): gcvT (EXM22_02680); glycine cleavage system H protein: gcvH (EXM22_02685).
  Acetyl-CoA + Oxaloacetate <=> Citrate. Citrate + CoA <=> Acetyl-CoA + H2O + Oxaloacetate (R00351, EC 2.3.3.1). Catalysed by citrate synthase: EXM22_16880.
  Citrate <=> cis-Aconitate. Citrate <=> cis-Aconitate + H2O (R01325, EC 4.2.1.3). Catalysed by aconitate hydratase A / 2-methylisocitrate dehydratase: acnA (EXM22_00260).
  cis-Aconitate <=> Isocitrate. Isocitrate <=> cis-Aconitate + H2O (R01900, EC 4.2.1.3). Catalysed by aconitate hydratase A / 2-methylisocitrate dehydratase: acnA.
  L-Glutamate => L-Glutamine. ATP + L-Glutamate + Ammonia <=> ADP + Orthophosphate + L-Glutamine (R00253, EC 6.3.1.2). Catalysed by glutamine synthetase: EXM22_17880.
  4-Hydroxy-2-oxoglutarate <=> Pyruvate + Glyoxylate (R00470, EC 4.1.3.42). Catalysed by 2-dehydro-3-deoxyphosphogluconate aldolase / (4S)-4-hydroxy-2-oxoglutarate aldolase: eda (EXM22_00050).
  N-Formylderivatives => Formate. 10-Formyltetrahydrofolate + H2O <=> Formate + Tetrahydrofolate (R00944, EC 3.5.1.10). Catalysed by formyltetrahydrofolate deformylase: purU (EXM22_10500).
  Ethylene glycol <=> Glycolaldehyde. Ethylene glycol + NAD+ <=> Glycolaldehyde + NADH + H+ (R01781, EC 1.1.1.77). Catalysed by lactaldehyde reductase: fucO (EXM22_13645).
